A KEGG organism pathway
Organism: Mycolicibacter minnesotensis (Prokaryotes > Bacteria > Actinomycetota > Mycolicibacter)
Genes are placed on KEGG's reference pathway by orthology. The organism may not use every step.

## Reactions
* L-Glutamate => L-Glutamyl 5-phosphate. ATP + L-Glutamate <=> ADP + L-Glutamyl 5-phosphate (R00239, EC 2.7.2.11). Catalysed by glutamate 5-kinase: proB (MMIN_30680).
* L-Glutamyl 5-phosphate => L-Glutamate 5-semialdehyde. L-Glutamate 5-semialdehyde + Orthophosphate + NADP+ <=> L-Glutamyl 5-phosphate + NADPH + H+ (R03313, EC 1.2.1.41). Catalysed by glutamate-5-semialdehyde dehydrogenase: proA (MMIN_30780).

Name of this pathway: Carbapenem biosynthesis - Mycolicibacter minnesotensis
KEGG pathway mmin00332
Class: Metabolism > Biosynthesis of other secondary metabolites
